Organism: Capsicum annuum
Source: MapMan bin assignment (PLAZA 5.0)

Genes assigned to this bin (13):
CAN.G1030.11, CAN.G1111.2, CAN.G1183.24, CAN.G1373.25, CAN.G1965.5, CAN.G282.49, CAN.G289.26, CAN.G424.22, CAN.G485.10, CAN.G485.8, CAN.G518.2, CAN.G873.4, CAN.G907.21

MapMan bin: Solute transport > carrier-mediated transport > MFS superfamily > SP family > monosaccharide transporter (STP)
Identifier: 24.2.2.1.6
Parent bin: Solute transport > carrier-mediated transport > MFS superfamily > SP family
